Organism: Mus musculus (translated from human by orthology)

Regulation collected from pathway and interaction resources:
Ezh2 (Histone-lysine N-methyltransferase EZH2) induces transcription of [this gene product] [IntAct; PMID 25417162]

Target: Tmem200a
Identifier: Q8C817
Protein name: Transmembrane protein 200A